One subsystem of 16bestgem Saccharina japonica, a genome-scale metabolic model of Saccharina japonica: 11 reactions and 55 genes.

1. 1,6-Diphosphofructose aldolase
   β-D-fructofuranose 1,6-bisphosphate ⇌ D-glyceraldehyde 3-phosphate + glycerone phosphate  (cytosol)
   Genes: (SJ12479) or (SJ13560) or (SJ09569 and SJ09130) or (SJ21513) or (SJ22520) or (SJ17481) or (SJ00623) or (SJ02885) or (SJ09130) or (SJ09569) or (SJ00903) or (SJ12479 and SJ22520) or (SJ16350 and SJ16351) or (SJ17964)

2. D-Glyceraldehyde-3-phosphate ketol-isomerase
   D-glyceraldehyde 3-phosphate ⇌ glycerone phosphate  (cytosol)
   Genes: (SJ10780) or (SJ07665) or (SJ15388) or (SJ21027) or (SJ11011) or (SJ21027 and SJ11011)

3. Sedoheptulose-7-phosphate:D-glyceraldehyde-3-phosphate
   D-sedoheptulose 7-phosphate + D-glyceraldehyde 3-phosphate ⇌ D-ribose 5-phosphate + D-xylulose 5-phosphate  (cytosol)
   Genes: (SJ15185) or (SJ15200) or (SJ12529) or (SJ12026) or (SJ09312)

4. D-Ribose-5-phosphate ketol-isomerase
   D-ribose 5-phosphate ⇌ D-ribulose 5-phosphate  (cytosol)
   Genes: (SJ00411) or (SJ10679) or (SJ07743) or (SJ21099) or (SJ07743 and SJ00411)

5. D-Ribulose-5-phosphate 3-epimerase
   D-ribulose 5-phosphate ⇌ D-xylulose 5-phosphate  (cytosol)
   Genes: (SJ06681) or (SJ04905) or (SJ11687) or (SJ04905 and SJ11687)

6. D-Fructose 6-phosphate:D-glyceraldehyde-3-phosphate glycolaldehyde transferase
   D-erythrose 4-phosphate + D-xylulose 5-phosphate ⇌ β-D-fructofuranose 6-phosphate + D-glyceraldehyde 3-phosphate  (cytosol)
   Genes: (SJ15200) or (SJ12529) or (SJ15185) or (SJ12026) or (SJ09312)

7. Sedoheptulose-7-phosphate:D-glyceraldehyde-3-phosphate
   D-sedoheptulose 7-phosphate + D-glyceraldehyde 3-phosphate ⇌ β-D-fructofuranose 6-phosphate + D-erythrose 4-phosphate  (cytosol)
   Genes: (SJ18265) or (SJ12204) or (SJ18265 and SJ12204)

8. D-Glyceraldehyde-3-phosphate:NAD+ oxidoreductase(phosphorylating)
   D-glyceraldehyde 3-phosphate + phosphate + NAD+ ⇌ H+ + 3-phospho-D-glyceroyl phosphate + NADH  (cytosol)
   Genes: (SJ00348) or (SJ05251) or (SJ07665) or (SJ05154) or (SJ14154) or (SJ05204) or (SJ15388) or (SJ07665 and SJ05204)

9. ATP:3-phospho-D-glycerate 1-phosphotransferase
   3-phospho-D-glycerate + ATP ⇌ 3-phospho-D-glyceroyl phosphate + ADP  (cytosol)
   Genes: (SJ18892) or (SJ19144) or (SJ10780) or (SJ05024) or (SJ10735) or (SJ18020) or (SJ15971) or (SJ11975) or (SJ18020 and SJ15971) or (SJ10780 and SJ15992) or (SJ15991)

10. D-fructose 1,6-diphosphatase
   β-D-fructofuranose 1,6-bisphosphate + H2O → β-D-fructofuranose 6-phosphate + phosphate  (cytosol)
   Genes: (SJ01254) or (SJ20807) or (SJ13518) or (SJ16950) or (SJ10463) or (SJ14175) or (SJ14175 and SJ16950) or (SJ17320) or (SJ14821)

11. ATP:glycerone phosphotransferase
   dihydroxyacetone + ATP → H+ + glycerone phosphate + ADP  (cytosol)
   Genes: SJ18789

Subsystem: formaldehyde assimilation III (dihydroxyacetone cycle)